One subsystem of EMBL GEMs Proteiniphilum saccharofermentans, a genome-scale metabolic model of Proteiniphilum saccharofermentans: 14 reactions and 9 genes.
The model file names no subsystems; reactions are grouped by the subsystem or pathway that their identifiers have in BiGG, VMH, KEGG or MetaCyc, so a group may be only a fragment of its pathway.

1. Cystathionine b-lyase, EC 4.4.1.8
   L-Cystathionine + H2O → L-Homocysteine + Ammonium + Pyruvate  (cytosol)
   Genes: WP_076930007.1

2. Adenosylhomocysteinase, EC 3.3.1.1
   S-Adenosyl-L-homocysteine + H2O ⇌ Adenosine + L-Homocysteine  (cytosol)
   Genes: WP_076930692.1

3. Methionine synthase, EC 2.1.1.13
   5-Methyltetrahydrofolate + L-Homocysteine → H+ + L-Methionine + 5,6,7,8-Tetrahydrofolate  (cytosol)
   Genes: WP_076931322.1 or WP_076931421.1

4. Methionine adenosyltransferase, EC 2.5.1.6
   ATP + H2O + L-Methionine → S-Adenosyl-L-methionine + Phosphate + Diphosphate  (cytosol)
   Genes: WP_076932258.1

5. Cytosine 5 methyltransferase, EC 2.1.1.37
   S-Adenosyl-L-methionine + Cytosine ⇌ S-Adenosyl-L-homocysteine + H+ + 5-Methylcytosine  (cytosol)

6. Methionine oxidation (spontaneous)
   Hydrogen peroxide + L-Methionine → H2O + L-Methionine Sulfoxide  (cytosol)
   Genes: none (spontaneous)

7. L-methionine-S-oxide reductase, EC 1.8.4.14
   L-Methionine Sulfoxide + Reduced thioredoxin → H2O + L-Methionine + Oxidized thioredoxin  (cytosol)
   Genes: WP_076932159.1

8. Methionine oxidation 2 (spontaneous)
   Hydrogen peroxide + L-Methionine → H2O + L-methionine-R-sulfoxide  (cytosol)
   Genes: none (spontaneous)

9. L-methionine-R-sulfoxide reductase, EC 1.8.4.14
   L-methionine-R-sulfoxide + Reduced thioredoxin → H2O + L-Methionine + Oxidized thioredoxin  (cytosol)
   Genes: WP_076932159.1

10. METS, EC 2.1.1.13
   5-Methyltetrahydrofolate + L-Homocysteine → L-Methionine + 5,6,7,8-Tetrahydrofolate  (cytosol)
   Genes: WP_076931421.1

11. Homoserine O trans acetylase, EC 2.3.1.31
   Acetyl-CoA + L-Homoserine ⇌ CoA + O Acetyl L homoserine  (cytosol)
   Genes: WP_076928924.1 or WP_076930779.1

12. O acetylhomoserine  thiol  lyase, EC 2.5.1.49
   Hydrogen sulfide + O Acetyl L homoserine → Acetate + H+ + L-Homocysteine  (cytosol)
   Genes: WP_076928924.1 or WP_076930706.1

13. Homoserine O-succinyltransferase, EC 2.3.1.46
   L-Homoserine + Succinyl-CoA → CoA + O-Succinyl-L-homoserine  (cytosol)
   Genes: WP_076930779.1

14. O-succinylhomoserine lyase (H2S), EC 2.5.1.48
   Hydrogen sulfide + O-Succinyl-L-homoserine → H+ + L-Homocysteine + Succinate  (cytosol)
   Genes: WP_076928924.1

Genes: WP_076930692.1, WP_076928924.1, WP_076930706.1, WP_076930007.1, WP_076930779.1, WP_076932258.1, WP_076931322.1, WP_076931421.1, WP_076932159.1

Subsystem: Methionine Metabolism